# Glyoxylate and dicarboxylate metabolism - Streptosporangium roseum
KEGG pathway sro00630
Organism: Streptosporangium roseum (Prokaryotes > Bacteria > Actinomycetota > Streptosporangium)
Genes are placed on KEGG's reference pathway by orthology. The organism may not use every step.
Class: Metabolism > Carbohydrate metabolism

## Glyoxylate cycle (module M00012, complete in this genome)
Step 1: Acetyl-CoA + Oxaloacetate <=> Citrate. Citrate + CoA <=> Acetyl-CoA + H2O + Oxaloacetate (R00351, EC 2.3.3.1, 2.3.3.5). Catalysed by citrate synthase: Sros_1005; 2-methylcitrate synthase: Sros_1252.
Step 2: Citrate <=> cis-Aconitate. Citrate <=> cis-Aconitate + H2O (R01325, EC 4.2.1.3). Catalysed by aconitate hydratase A / 2-methylisocitrate dehydratase: Sros_6743.
Step 3: cis-Aconitate <=> Isocitrate. Isocitrate <=> cis-Aconitate + H2O (R01900, EC 4.2.1.3). Catalysed by aconitate hydratase A / 2-methylisocitrate dehydratase: Sros_6743.
Step 4: Isocitrate => Glyoxylate. Isocitrate <=> Succinate + Glyoxylate (R00479, EC 4.1.3.1). Catalysed by isocitrate/methylisocitrate lyase: Sros_3449.
Step 5: Acetyl-CoA + Glyoxylate <=> (S)-Malate. (S)-Malate + CoA <=> Acetyl-CoA + H2O + Glyoxylate (R00472, EC 2.3.3.9). Catalysed by malate synthase: Sros_2261.
Step 6: (S)-Malate <=> Oxaloacetate. (S)-Malate + NAD+ <=> Oxaloacetate + NADH + H+ (R00342, EC 1.1.1.37). Catalysed by malate dehydrogenase: Sros_1259.

## Propanoyl-CoA metabolism, propanoyl-CoA => succinyl-CoA (module M00741, complete in this genome)
Step 1: Propanoyl-CoA => (S)-Methylmalonyl-CoA. ATP + Propanoyl-CoA + HCO3- <=> ADP + Orthophosphate + (S)-Methylmalonyl-CoA (R01859, EC 6.4.1.3). Catalysed by acetyl-CoA/propionyl-CoA/long-chain acyl-CoA carboxylase, biotin carboxylase, biotin carboxyl carrier protein: Sros_1299, Sros_3798; acetyl-CoA/propionyl-CoA carboxylase carboxyl transferase subunit: Sros_7058; propionyl-CoA/long-chain acyl-CoA carboxylase carboxyl transferase subunit: Sros_1320; acyl-CoA carboxylase epsilon subunit: Sros_7006.
Step 2: (S)-Methylmalonyl-CoA => (R)-Methylmalonyl-CoA. (R)-Methylmalonyl-CoA <=> (S)-Methylmalonyl-CoA (R02765, EC 5.1.99.1). Catalysed by methylmalonyl-CoA/ethylmalonyl-CoA epimerase: Sros_1696.
Step 3: (R)-Methylmalonyl-CoA <=> Succinyl-CoA (R00833, EC 5.4.99.2). Catalysed by methylmalonyl-CoA mutase: Sros_3187, Sros_3188.

## Further reactions
- Acetyl-CoA => Acetoacetyl-CoA. 2 Acetyl-CoA <=> CoA + Acetoacetyl-CoA (R00238, EC 2.3.1.9). Catalysed by acetyl-CoA C-acetyltransferase: Sros_1484, Sros_1534, Sros_1546, Sros_1697, Sros_5456, Sros_8290, Sros_8569.
- (2S)-Ethylmalonyl-CoA <=> (2R)-Ethylmalonyl-CoA (R09979, EC 5.1.99.1). Catalysed by methylmalonyl-CoA/ethylmalonyl-CoA epimerase: Sros_1696.
- 2-Phosphoglycolate => Glycolate. 2-Phosphoglycolate + H2O <=> Glycolate + Orthophosphate (R01334, EC 3.1.3.18). Catalysed by phosphoglycolate phosphatase: Sros_8903.
- Glycolate + Oxygen <=> Glyoxylate + Hydrogen peroxide (R00475, EC 1.1.3.15). Catalysed by glycolate dehydrogenase FAD-linked subunit: Sros_2260, Sros_6354; glycolate dehydrogenase FAD-binding subunit: Sros_2259; glycolate dehydrogenase iron-sulfur subunit: Sros_2258.
- Hydrogen peroxide => Oxygen. 2 Hydrogen peroxide <=> Oxygen + 2 H2O (R00009, EC 1.11.1.6). Catalysed by catalase: Sros_0517, Sros_5492, Sros_5497.
- Glyoxylate + L-Glutamate => 2-Oxoglutarate + Glycine. Glycine + 2-Oxoglutarate <=> Glyoxylate + L-Glutamate (R00372, EC 2.6.1.-). Catalysed by 2-aminoadipate transaminase: Sros_9379.
- Glyoxylate => Glycine. L-Alanine + Glyoxylate <=> Pyruvate + Glycine (R00369, EC 2.6.1.-). Catalysed by 2-aminoadipate transaminase: Sros_9379.
- Glycine => L-Serine. 5,10-Methylenetetrahydrofolate + Glycine + H2O <=> Tetrahydrofolate + L-Serine (R00945, EC 2.1.2.1). Catalysed by glycine hydroxymethyltransferase: Sros_1661, Sros_3925, Sros_6691.
- Glycine => Ammonia. Glycine + Tetrahydrofolate + NAD+ <=> 5,10-Methylenetetrahydrofolate + Ammonia + CO2 + NADH + H+ (R01221, EC 1.4.1.27). Catalysed by glycine cleavage system P protein (glycine dehydrogenase): Sros_4007; glycine cleavage system P protein (glycine dehydrogenase) subunit 1: Sros_7699; glycine cleavage system P protein (glycine dehydrogenase) subunit 2: Sros_7698; dihydrolipoyl dehydrogenase: Sros_0616, Sros_2645; glycine cleavage system T protein (aminomethyltransferase): Sros_1756; glycine cleavage system H protein: Sros_1755.
- Formate <=> CO2. Formate + NAD+ <=> H+ + CO2 + NADH (R00519, EC 1.17.1.9). Catalysed by formate dehydrogenase major subunit: Sros_3728; formate dehydrogenase iron-sulfur subunit: Sros_3729.
- 2-Oxoglutarate + Glyoxylate => 2-Hydroxy-3-oxoadipate. 2-Hydroxy-3-oxoadipate + CO2 <=> 2-Oxoglutarate + Glyoxylate (R00474, EC 2.2.1.5). Catalysed by multifunctional 2-oxoglutarate metabolism enzyme: Sros_8284.
- Glycolate => Glyoxylate. Glycolate + Acceptor <=> Glyoxylate + Reduced acceptor (R00476, EC 1.1.99.14). Catalysed by glycolate dehydrogenase FAD-linked subunit: Sros_2260, Sros_6354; glycolate dehydrogenase FAD-binding subunit: Sros_2259; glycolate dehydrogenase iron-sulfur subunit: Sros_2258.
- L-Glutamate => L-Glutamine. ATP + L-Glutamate + Ammonia <=> ADP + Orthophosphate + L-Glutamine (R00253, EC 6.3.1.2). Catalysed by glutamine synthetase: Sros_1760, Sros_2040, Sros_2611, Sros_2629, Sros_2916, Sros_7497, Sros_7851.
- D-Glycerate => 2-Phospho-D-glycerate. D-Glycerate + ATP <=> 2-Phospho-D-glycerate + ADP (R08572, EC 2.7.1.165). Catalysed by glycerate 2-kinase: Sros_2777.
- Acetate => Acetyl-CoA. ATP + Acetate + CoA <=> AMP + Diphosphate + Acetyl-CoA (R00235, EC 6.2.1.1). Catalysed by acetyl-CoA synthetase: Sros_0477.
- 4-Hydroxy-2-oxoglutarate <=> Pyruvate + Glyoxylate (R00470, EC 4.1.3.42). Catalysed by 2-dehydro-3-deoxyphosphogluconate aldolase / (4S)-4-hydroxy-2-oxoglutarate aldolase: Sros_3371.
- N-Formylderivatives => Formate. Formamide + H2O <=> Formate + Ammonia (R00524, EC 3.5.1.49). Catalysed by formamidase: Sros_0422.
- N-Formylderivatives => Formate. 10-Formyltetrahydrofolate + H2O <=> Formate + Tetrahydrofolate (R00944, EC 3.5.1.10). Catalysed by formyltetrahydrofolate deformylase: Sros_7341.

## Other genes on the map
- Sros_1439: putative phosphoglycolate phosphatase

## Modules complete in this genome
- Glyoxylate cycle (M00012)
- Propanoyl-CoA metabolism, propanoyl-CoA => succinyl-CoA (M00741)
- Glycine cleavage system (M00621)
